C5-Branched dibasic acid metabolism - Roseburia faecis
KEGG pathway rfc00660
Organism: Roseburia faecis (Prokaryotes > Bacteria > Clostridia > Roseburia)
Projected from a reference pathway through KEGG orthologs, so not all of it need apply to this organism.
Class: Metabolism > Carbohydrate metabolism

Isoleucine biosynthesis, pyruvate => 2-oxobutanoate (module M00535, partly present)
Step 1: Pyruvate => (R)-2-Methylmalate. Reaction R07399. No gene is listed for this step.
Step 2: (R)-2-Methylmalate <=> 2-Methylmaleate. (R)-2-Methylmalate <=> 2-Methylmaleate + H2O (R03896, EC 4.2.1.35). Catalysed by 3-isopropylmalate/(R)-2-methylmalate dehydratase large subunit: leuC (ACIRUI_03650); 3-isopropylmalate/(R)-2-methylmalate dehydratase small subunit: leuD (ACIRUI_03645).
Step 3: 2-Methylmaleate <=> D-erythro-3-Methylmalate. 2-Methylmaleate + H2O <=> D-erythro-3-Methylmalate (R03898, EC 4.2.1.35). Catalysed by 3-isopropylmalate/(R)-2-methylmalate dehydratase large subunit: leuC; 3-isopropylmalate/(R)-2-methylmalate dehydratase small subunit: leuD.
Step 4: D-erythro-3-Methylmalate <=> 2-Oxobutanoate. 2-Oxobutanoate + CO2 + NADH + H+ <=> D-erythro-3-Methylmalate + NAD+ (R00994, EC 1.1.1.85). Catalysed by 3-isopropylmalate dehydrogenase: leuB (ACIRUI_04835).

Further reactions
  Pyruvate => (S)-2-Acetolactate. (S)-2-Acetolactate + CO2 <=> 2 Pyruvate (R00226, EC 2.2.1.6). Catalysed by acetolactate synthase I/II/III large subunit: ilvB (ACIRUI_04825), ilvB (ACIRUI_05435), ACIRUI_13485; acetolactate synthase I/III small subunit: ilvN (ACIRUI_03680), ilvN (ACIRUI_05430).
